# Pentose phosphate pathway - Alteromonas stellipolaris R10SW13
KEGG pathway aaw00030
Organism: Alteromonas stellipolaris R10SW13 (Prokaryotes > Bacteria > other Gammaproteobacteria > Alteromonas)
Projected from a reference pathway through KEGG orthologs, so not all of it need apply to this organism.
Class: Metabolism > Carbohydrate metabolism

The pentose phosphate pathway is a process of glucose turnover that produces NADPH as reducing equivalents and pentoses as essential parts of nucleotides. There are two different phases in the pathway. One is irreversible oxidative phase in which glucose-6P is converted to ribulose-5P by oxidative decarboxylation, and NADPH is generated. The other is reversible non-oxidative phase in which phosphorylated sugars are interconverted to generate xylulose-5P, ribulose-5P, and ribose-5P. Phosphoribosyl pyrophosphate (PRPP) formed from ribose-5P is an activated compound used in the biosynthesis of histidine and purine/pyrimidine nucleotides. This pathway map also shows the Entner-Doudoroff pathway where 6-P-gluconate is dehydrated and then cleaved into pyruvate and glyceraldehyde-3P.

Pentose phosphate pathway (Pentose phosphate cycle) (module M00004, complete in this genome):
1. beta-D-Glucose 6-phosphate => D-Glucono-1,5-lactone 6-phosphate. beta-D-Glucose 6-phosphate + NADP+ <=> D-Glucono-1,5-lactone 6-phosphate + NADPH + H+ (R02736, EC 1.1.1.363, 1.1.1.49). Catalysed by glucose-6-phosphate 1-dehydrogenase: AVL56_11990. Alternatively: beta-D-Glucose 6-phosphate + NAD+ <=> D-Glucono-1,5-lactone 6-phosphate + NADH + H+ (R10907, EC 1.1.1.363). Catalysed by glucose-6-phosphate 1-dehydrogenase: AVL56_11990.
2. D-Glucono-1,5-lactone 6-phosphate => 6-Phospho-D-gluconate. D-Glucono-1,5-lactone 6-phosphate + H2O <=> 6-Phospho-D-gluconate (R02035, EC 3.1.1.31). Catalysed by 6-phosphogluconolactonase: AVL56_11985.
3. 6-Phospho-D-gluconate => D-Ribulose 5-phosphate. 6-Phospho-D-gluconate + NADP+ <=> D-Ribulose 5-phosphate + CO2 + NADPH + H+ (R01528, EC 1.1.1.44). Catalysed by 6-phosphogluconate dehydrogenase: AVL56_11940. Alternatively: 6-Phospho-D-gluconate + NAD+ <=> D-Ribulose 5-phosphate + CO2 + NADH + H+ (R10221, EC 1.1.1.343). Catalysed by 6-phosphogluconate dehydrogenase: AVL56_11940.
4. D-Ribulose 5-phosphate <=> D-Xylulose 5-phosphate (R01529, EC 5.1.3.1). Catalysed by ribulose-phosphate 3-epimerase: AVL56_01970.
5. From the product of step 3: D-Ribulose 5-phosphate <=> D-Ribose 5-phosphate. D-Ribose 5-phosphate <=> D-Ribulose 5-phosphate (R01056, EC 5.3.1.6). Catalysed by ribose 5-phosphate isomerase A: AVL56_15100.
6. D-Ribose 5-phosphate + D-Xylulose 5-phosphate <=> Sedoheptulose 7-phosphate + D-Glyceraldehyde 3-phosphate. Sedoheptulose 7-phosphate + D-Glyceraldehyde 3-phosphate <=> D-Ribose 5-phosphate + D-Xylulose 5-phosphate (R01641, EC 2.2.1.1). Catalysed by transketolase: AVL56_04030.
7. Sedoheptulose 7-phosphate + D-Glyceraldehyde 3-phosphate <=> D-Erythrose 4-phosphate + D-Fructose 6-phosphate (R08575, EC 2.2.1.2). Catalysed by transaldolase: AVL56_15505.
8. D-Erythrose 4-phosphate + D-Xylulose 5-phosphate <=> D-Fructose 6-phosphate + D-Glyceraldehyde 3-phosphate. D-Fructose 6-phosphate + D-Glyceraldehyde 3-phosphate <=> D-Erythrose 4-phosphate + D-Xylulose 5-phosphate (R01067, EC 2.2.1.1). Catalysed by transketolase: AVL56_04030.
9. D-Fructose 6-phosphate <=> alpha-D-Glucose 6-phosphate. alpha-D-Glucose 6-phosphate <=> D-Fructose 6-phosphate (R13199, EC 5.3.1.9). Catalysed by glucose-6-phosphate isomerase: AVL56_15510.
10. alpha-D-Glucose 6-phosphate <=> beta-D-Glucose 6-phosphate (R02739, EC 5.3.1.9). Catalysed by glucose-6-phosphate isomerase: AVL56_15510.

Entner-Doudoroff pathway, glucose-6P => glyceraldehyde-3P + pyruvate (module M00008, complete in this genome):
1. beta-D-Glucose 6-phosphate => D-Glucono-1,5-lactone 6-phosphate. Reaction R02736 (AVL56_11990), as in step 1 of module M00004.
2. D-Glucono-1,5-lactone 6-phosphate => 6-Phospho-D-gluconate. Reaction R02035 (AVL56_11985), as in step 2 of module M00004.
3. 6-Phospho-D-gluconate => 2-Dehydro-3-deoxy-6-phospho-D-gluconate. 6-Phospho-D-gluconate <=> 2-Dehydro-3-deoxy-6-phospho-D-gluconate + H2O (R02036, EC 4.2.1.12). Catalysed by phosphogluconate dehydratase: AVL56_11980.
4. 2-Dehydro-3-deoxy-6-phospho-D-gluconate <=> D-Glyceraldehyde 3-phosphate + Pyruvate (R05605, EC 4.1.2.14). Catalysed by 2-dehydro-3-deoxyphosphogluconate aldolase / (4S)-4-hydroxy-2-oxoglutarate aldolase: AVL56_11970, AVL56_16430.

Further reactions:
- D-Fructose 6-phosphate => D-Fructose 1,6-bisphosphate. ATP + D-Fructose 6-phosphate <=> ADP + D-Fructose 1,6-bisphosphate (R00756, EC 2.7.1.11). Catalysed by 6-phosphofructokinase 1: AVL56_10530.
- D-Fructose 1,6-bisphosphate <=> D-Glyceraldehyde 3-phosphate. D-Fructose 1,6-bisphosphate <=> Glycerone phosphate + D-Glyceraldehyde 3-phosphate (R01068, EC 4.1.2.13). Catalysed by fructose-bisphosphate aldolase, class I: AVL56_04045.
- D-Ribose 5-phosphate <=> 5-Phospho-alpha-D-ribose 1-diphosphate. ATP + D-Ribose 5-phosphate <=> AMP + 5-Phospho-alpha-D-ribose 1-diphosphate (R01049, EC 2.7.6.1). Catalysed by ribose-phosphate pyrophosphokinase: AVL56_07875.
- 2-Dehydro-3-deoxy-D-gluconate => 2-Dehydro-3-deoxy-6-phospho-D-gluconate. ATP + 2-Dehydro-3-deoxy-D-gluconate <=> ADP + 2-Dehydro-3-deoxy-6-phospho-D-gluconate (R01541, EC 2.7.1.45). Catalysed by 2-dehydro-3-deoxygluconokinase: AVL56_12135, AVL56_16435.
- D-Fructose 1,6-bisphosphate => D-Fructose 6-phosphate. D-Fructose 1,6-bisphosphate + H2O <=> D-Fructose 6-phosphate + Orthophosphate (R00762, EC 3.1.3.11). Catalysed by fructose-1,6-bisphosphatase I: AVL56_01130.
- alpha-D-Glucose 6-phosphate <=> beta-D-Fructose 6-phosphate (R02740, EC 5.3.1.9). Catalysed by glucose-6-phosphate isomerase: AVL56_15510.
- D-Gluconic acid => 6-Phospho-D-gluconate. ATP + D-Gluconic acid <=> ADP + 6-Phospho-D-gluconate (R01737, EC 2.7.1.12). Catalysed by gluconokinase: AVL56_06155, AVL56_06720.
- D-Glycerate => 2-Phospho-D-glycerate. D-Glycerate + ATP <=> 2-Phospho-D-glycerate + ADP (R08572, EC 2.7.1.165). Catalysed by glycerate 2-kinase: AVL56_15750.
- D-Ribose <=> D-Ribose 5-phosphate. ATP + D-Ribose <=> ADP + D-Ribose 5-phosphate (R01051, EC 2.7.1.15). Catalysed by ribokinase: AVL56_15080.
- alpha-D-Ribose 1-phosphate <=> D-Ribose 5-phosphate (R01057, EC 5.4.2.2). Catalysed by phosphoglucomutase: AVL56_07760.
- Deoxyribose <=> 2-Deoxy-D-ribose 5-phosphate. 2-Deoxy-D-ribose 5-phosphate + ADP <=> Deoxyribose + ATP (R02750, EC 2.7.1.15). Catalysed by ribokinase: AVL56_15080.

Compounds on the reference map, across all species:
Pyruvate; D-Glucose; D-Fructose 6-phosphate; D-Ribose 5-phosphate; D-Glyceraldehyde 3-phosphate; 5-Phospho-alpha-D-ribose 1-diphosphate; D-Ribose; 3-Phospho-D-glycerate; D-Glucono-1,5-lactone; D-Ribulose 5-phosphate; 2-Dehydro-3-deoxy-D-gluconate; beta-D-Glucose; D-Xylulose 5-phosphate; D-Gluconic acid; D-Glycerate; D-Erythrose 4-phosphate; 6-Phospho-D-gluconate; D-Fructose 1,6-bisphosphate; D-Glyceraldehyde; alpha-D-Ribose 1-phosphate; 2-Phospho-D-glycerate; alpha-D-Glucose 6-phosphate; 2-Deoxy-D-ribose 1-phosphate; 2-Deoxy-D-ribose 5-phosphate; D-Ribose 1,5-bisphosphate; beta-D-Glucose 6-phosphate; D-Ribulose 1,5-bisphosphate; 6-Phospho-2-dehydro-D-gluconate; D-Glucono-1,5-lactone 6-phosphate; Deoxyribose; Sedoheptulose; 2-Amino-2-deoxy-D-gluconate; 2-Dehydro-3-deoxy-6-phospho-D-gluconate; Sedoheptulose 7-phosphate; D-arabino-Hex-3-ulose 6-phosphate; 2-Keto-D-gluconic acid; D-Glucosaminate-6-phosphate

Modules complete in this genome:
- Glucuronate degradation, glucuronate => pyruvate + glyceraldehyde-3P (M00061)
- Pentose phosphate pathway (Pentose phosphate cycle) (M00004)
- PRPP biosynthesis, ribose-5P => PRPP (M00005)
- Pentose phosphate pathway, oxidative phase, glucose-6P => ribulose-5P (M00006)
- Pentose phosphate pathway, non-oxidative phase, fructose-6P => ribose-5P (M00007)
- Entner-Doudoroff pathway, glucose-6P => glyceraldehyde-3P + pyruvate (M00008)

Related pathways:
- Glycolysis / Gluconeogenesis; Pentose and glucuronate interconversions; Galactose metabolism; Purine metabolism; Pyrimidine metabolism; Histidine metabolism; Glyoxylate and dicarboxylate metabolism; Vitamin B6 metabolism
